# Nutrient uptake > sulfur assimilation

Organism: Avicennia marina
Source: MapMan bin assignment (PLAZA 5.0)

Nutrient uptake > sulfur assimilation > sulfate assimilation (8):
- MSTRG.10860
- MSTRG.13135
- MSTRG.15352
- MSTRG.17596
- MSTRG.18432
- MSTRG.21882
- MSTRG.7201
- MSTRG.7967

Nutrient uptake > sulfur assimilation > sulfite detoxification (2):
MSTRG.24091, MSTRG.3078

Identifier: 25.2
Parent bin: Nutrient uptake
Child terms with annotated genes: Nutrient uptake > sulfur assimilation > sulfate assimilation (8); Nutrient uptake > sulfur assimilation > sulfite detoxification (2)
